8010 (GEMsforTrophicLevels): Fatty acid biosynthesis (unsaturated)
Organism: Esox lucius
32 reactions and 21 genes.

1. HMR_2305, EC 2.3.1.199
   H+ + malonyl-CoA + oleoyl-CoA => 3-oxo-11-cis-eicosenoyl-CoA + CO2 + CoA  (cytosol)
   Genes: elovl1b or ENSELUG00000001485 or elovl4a or elovl4b or elovl1a or ENSELUG00000017862 or ENSELUG00000018023 or elovl5 or ENSELUG00000019998 or ENSELUG00000028127 or LOC105006891
   Evidence: PMID 10970790

2. HMR_2307, EC 1.1.1.330
   3-oxo-11-cis-eicosenoyl-CoA + H+ + NADPH => 3(S)-hydroxy-11-cis-eicosenoyl-CoA + NADP+  (cytosol)
   Genes: hsd17b12a or hsd17b12b
   Evidence: PMID 10970790

3. HMR_2309, EC 4.2.1.134
   3(S)-hydroxy-11-cis-eicosenoyl-CoA => H2O + trans,cis-2,11-eicosadienoyl-CoA  (cytosol)
   Genes: hacd3 or hacd2 or hacd1 or hacd4 or LOC105026498
   Evidence: PMID 10970790

4. HMR_2311, EC 1.3.1.93
   H+ + NADPH + trans,cis-2,11-eicosadienoyl-CoA => (11Z)-eicosenoyl-CoA + NADP+  (cytosol)
   Genes: tecrb or ENSELUG00000018661 or tecra
   Evidence: PMID 10970790

5. HMR_2315, EC 2.3.1.199
   (11Z)-eicosenoyl-CoA + H+ + malonyl-CoA => 3-oxo-13cis-docosenoyl-CoA + CO2 + CoA  (cytosol)
   Genes: elovl1b or ENSELUG00000001485 or elovl4a or elovl4b or elovl1a or ENSELUG00000017862 or ENSELUG00000018023 or elovl5 or ENSELUG00000019998 or ENSELUG00000028127 or LOC105006891
   Evidence: PMID 10970790

6. HMR_2317, EC 1.1.1.330
   3-oxo-13cis-docosenoyl-CoA + H+ + NADPH => 3(S)-hydroxy-13-cis-docosenoyl-CoA + NADP+  (cytosol)
   Genes: hsd17b12a or hsd17b12b
   Evidence: PMID 10970790

7. HMR_2319, EC 4.2.1.134
   3(S)-hydroxy-13-cis-docosenoyl-CoA => H2O + trans,cis-2,13-docosadienoyl-CoA  (cytosol)
   Genes: hacd3 or hacd2 or hacd1 or hacd4 or LOC105026498
   Evidence: PMID 10970790

8. HMR_2321, EC 1.3.1.93
   H+ + NADPH + trans,cis-2,13-docosadienoyl-CoA => (13Z)-docosenoyl-CoA + NADP+  (cytosol)
   Genes: tecrb or ENSELUG00000018661 or tecra
   Evidence: PMID 10970790

9. HMR_2324, EC 2.3.1.199
   (13Z)-docosenoyl-CoA + H+ + malonyl-CoA => 3-oxo-cis-15-tetracosaenoyl-CoA + CO2 + CoA  (cytosol)
   Genes: elovl1b or ENSELUG00000001485 or elovl4a or elovl4b or elovl1a or ENSELUG00000017862 or ENSELUG00000018023 or elovl5 or ENSELUG00000019998 or ENSELUG00000028127 or LOC105006891
   Evidence: PMID 10970790

10. HMR_2326, EC 1.1.1.330
   3-oxo-cis-15-tetracosaenoyl-CoA + H+ + NADPH => 3(S)-hydroxy-cis-15-tetracosaenoyl-CoA + NADP+  (cytosol)
   Genes: hsd17b12a or hsd17b12b
   Evidence: PMID 10970790

11. HMR_2328, EC 4.2.1.134
   3(S)-hydroxy-cis-15-tetracosaenoyl-CoA => H2O + trans,cis-2,15-tetracosadienoyl-CoA  (cytosol)
   Genes: hacd3 or hacd2 or hacd1 or hacd4 or LOC105026498
   Evidence: PMID 10970790

12. HMR_2330, EC 1.3.1.93
   H+ + NADPH + trans,cis-2,15-tetracosadienoyl-CoA => (15Z)-tetracosenoyl-CoA + NADP+  (cytosol)
   Genes: tecrb or ENSELUG00000018661 or tecra
   Evidence: PMID 10970790

13. Very-Long-Chain 3-Oxoacyl Coenzyme A Synthase, EC 2.3.1.199
   (15Z)-tetracosenoyl-CoA + H+ + malonyl-CoA => 3-oxo-hexacosenoyl-CoA + CO2 + CoA  (cytosol)
   Genes: elovl1b or ENSELUG00000001485 or elovl4a or elovl4b or elovl1a or ENSELUG00000017862 or ENSELUG00000018023 or elovl5 or ENSELUG00000019998 or ENSELUG00000028127 or LOC105006891
   Evidence: PMID 10970790

14. Very-Long-Chain 3-Oxoacyl Coenzyme A Reductase, EC 1.1.1.330
   3-oxo-hexacosenoyl-CoA + H+ + NADPH => 3(S)-hydroxy-hexacosenoyl-CoA + NADP+  (cytosol)
   Genes: hsd17b12a or hsd17b12b
   Evidence: PMID 10970790

15. Very-Long-Chain (3R)-3-Hydroxyacyl Coenzyme A Dehydratase, EC 4.2.1.134
   3(S)-hydroxy-hexacosenoyl-CoA => H2O + trans,cis-2,17-hexacosadienoyl-CoA  (cytosol)
   Genes: hacd3 or hacd2 or hacd1 or hacd4 or LOC105026498
   Evidence: PMID 10970790

16. Very-Long-Chain Enoyl Coenzyme A Reductase, EC 1.3.1.93
   H+ + NADPH + trans,cis-2,17-hexacosadienoyl-CoA => hexacosenoyl-CoA + NADP+  (cytosol)
   Genes: tecrb or ENSELUG00000018661 or tecra
   Evidence: PMID 10970790

17. Very-Long-Chain 3-Oxoacyl Coenzyme A Synthase, EC 2.3.1.199
   cis-vaccenoyl-CoA + H+ + malonyl-CoA => 3-oxo-13-cis-eicosenoyl-CoA + CO2 + CoA  (cytosol)
   Genes: elovl1b or ENSELUG00000001485 or elovl4a or elovl4b or elovl1a or ENSELUG00000017862 or ENSELUG00000018023 or elovl5 or ENSELUG00000019998 or ENSELUG00000028127 or LOC105006891
   Evidence: PMID 10970790

18. Very-Long-Chain 3-Oxoacyl Coenzyme A Reductase, EC 1.1.1.330
   3-oxo-13-cis-eicosenoyl-CoA + H+ + NADPH => 3(S)-hydroxy-13-cis-eicosenoyl-CoA + NADP+  (cytosol)
   Genes: hsd17b12a or hsd17b12b
   Evidence: PMID 10970790

19. Very-Long-Chain (3R)-3-Hydroxyacyl Coenzyme A Dehydratase, EC 4.2.1.134
   3(S)-hydroxy-13-cis-eicosenoyl-CoA => H2O + trans,cis-2,13-eicosadienoyl-CoA  (cytosol)
   Genes: hacd3 or hacd2 or hacd1 or hacd4 or LOC105026498
   Evidence: PMID 10970790

20. Very-Long-Chain Enoyl Coenzyme A Reductase, EC 1.3.1.93
   H+ + NADPH + trans,cis-2,13-eicosadienoyl-CoA => (13Z)-eicosenoyl-CoA + NADP+  (cytosol)
   Genes: tecrb or ENSELUG00000018661 or tecra
   Evidence: PMID 10970790

21. Very-Long-Chain 3-Oxoacyl Coenzyme A Synthase, EC 2.3.1.199
   (7Z)-octadecenoyl-CoA + H+ + malonyl-CoA => 3-oxo-9-cis-eicosenoyl-CoA + CO2 + CoA  (cytosol)
   Genes: elovl1b or ENSELUG00000001485 or elovl4a or elovl4b or elovl1a or ENSELUG00000017862 or ENSELUG00000018023 or elovl5 or ENSELUG00000019998 or ENSELUG00000028127 or LOC105006891
   Evidence: PMID 10970790

22. Very-Long-Chain 3-Oxoacyl Coenzyme A Reductase, EC 1.1.1.330
   3-oxo-9-cis-eicosenoyl-CoA + H+ + NADPH => 3(S)-hydroxy-9-cis-eicosenoyl-CoA + NADP+  (cytosol)
   Genes: hsd17b12a or hsd17b12b
   Evidence: PMID 10970790

23. Very-Long-Chain (3R)-3-Hydroxyacyl Coenzyme A Dehydratase, EC 4.2.1.134
   3(S)-hydroxy-9-cis-eicosenoyl-CoA => H2O + trans,cis-2,9-eicosadienoyl-CoA  (cytosol)
   Genes: hacd3 or hacd2 or hacd1 or hacd4 or LOC105026498
   Evidence: PMID 10970790

24. Very-Long-Chain Enoyl Coenzyme A Reductase, EC 1.3.1.93
   H+ + NADPH + trans,cis-2,9-eicosadienoyl-CoA => 9-eicosenoyl-CoA + NADP+  (cytosol)
   Genes: tecrb or ENSELUG00000018661 or tecra
   Evidence: PMID 10970790

25. Very-Long-Chain 3-Oxoacyl Coenzyme A Synthase, EC 2.3.1.199
   9-eicosenoyl-CoA + H+ + malonyl-CoA => 3-oxo-11cis-docosenoyl-CoA + CO2 + CoA  (cytosol)
   Genes: elovl1b or ENSELUG00000001485 or elovl4a or elovl4b or elovl1a or ENSELUG00000017862 or ENSELUG00000018023 or elovl5 or ENSELUG00000019998 or ENSELUG00000028127 or LOC105006891
   Evidence: PMID 10970790

26. Very-Long-Chain 3-Oxoacyl Coenzyme A Reductase, EC 1.1.1.330
   3-oxo-11cis-docosenoyl-CoA + H+ + NADPH => 3(S)-hydroxy-11-cis-docosenoyl-CoA + NADP+  (cytosol)
   Genes: hsd17b12a or hsd17b12b
   Evidence: PMID 10970790

27. Very-Long-Chain (3R)-3-Hydroxyacyl Coenzyme A Dehydratase, EC 4.2.1.134
   3(S)-hydroxy-11-cis-docosenoyl-CoA => H2O + trans,cis-2,11-docosadienoyl-CoA  (cytosol)
   Genes: hacd3 or hacd2 or hacd1 or hacd4 or LOC105026498
   Evidence: PMID 10970790

28. Very-Long-Chain Enoyl Coenzyme A Reductase, EC 1.3.1.93
   H+ + NADPH + trans,cis-2,11-docosadienoyl-CoA => (11Z)-docosenoyl-CoA + NADP+  (cytosol)
   Genes: tecrb or ENSELUG00000018661 or tecra
   Evidence: PMID 10970790

29. Very-Long-Chain 3-Oxoacyl Coenzyme A Synthase, EC 2.3.1.199
   (6Z,9Z)-octadecadienoyl-CoA + H+ + malonyl-CoA => 3-oxo-eicosadienoyl-CoA + CO2 + CoA  (cytosol)
   Genes: elovl1b or ENSELUG00000001485 or elovl4a or elovl4b or elovl1a or ENSELUG00000017862 or ENSELUG00000018023 or elovl5 or ENSELUG00000019998 or ENSELUG00000028127 or LOC105006891
   Evidence: PMID 10970790

30. Very-Long-Chain 3-Oxoacyl Coenzyme A Reductase, EC 1.1.1.330
   3-oxo-eicosadienoyl-CoA + H+ + NADPH => 3(S)-hydroxy-3-oxo-eicosadienoyl-CoA + NADP+  (cytosol)
   Genes: hsd17b12a or hsd17b12b
   Evidence: PMID 10970790

31. Very-Long-Chain (3R)-3-Hydroxyacyl Coenzyme A Dehydratase, EC 4.2.1.134
   3(S)-hydroxy-3-oxo-eicosadienoyl-CoA => H2O + trans,cis-2,8,11-eicosatrienoyl-CoA  (cytosol)
   Genes: hacd3 or hacd2 or hacd1 or hacd4 or LOC105026498
   Evidence: PMID 10970790

32. Very-Long-Chain Enoyl Coenzyme A Reductase, EC 1.3.1.93
   H+ + NADPH + trans,cis-2,8,11-eicosatrienoyl-CoA => (8Z,11Z)-eicosadienoyl-CoA + NADP+  (cytosol)
   Genes: tecrb or ENSELUG00000018661 or tecra
   Evidence: PMID 10970790

Genes: elovl1b, ENSELUG00000001485, elovl4a, elovl4b, elovl1a, ENSELUG00000017862, ENSELUG00000018023, elovl5, ENSELUG00000019998, ENSELUG00000028127, LOC105006891, hsd17b12a, hsd17b12b, hacd3, hacd2, hacd1, hacd4, LOC105026498, tecrb, ENSELUG00000018661, tecra